L-homocysteine biosynthesis in Corynebacterium otitidis ATCC 51513

Class: Amino-acid biosynthesis. Proteins placed by automatic annotation (unreviewed entries).

Sub-pathway: L-homocysteine from S-adenosyl-L-homocysteine
Step 1 of 1: adenosylhomocysteinase (EC 3.13.2.1). Genes: ahcY (HMPREF9719_01145, I7JW58)
  S-adenosyl-L-homocysteine + H2O = L-homocysteine + adenosine [RHEA:21708]
